Trehalose biosynthesis in Streptosporangium subroseum

Class: Glycan biosynthesis. Proteins placed by automatic annotation (unreviewed entries).

Member: trehalose-phosphatase (EC 3.1.3.12). Genes: SAMN05216276_10955 (A0A239P7F5)
  alpha,alpha-trehalose 6-phosphate + H2O = alpha,alpha-trehalose + phosphate [RHEA:23420]
Other members. Genes: SAMN05216276_104737 (A0A239MX62)
